A KEGG organism pathway
Organism: Delphinapterus leucas (beluga whale) (Eukaryotes > Animals > Mammals > Artiodactyla)
Derived from the reference map by orthology, which does not show that the pathway is active here.

Interactions and regulation (reference wiring, genes placed by orthology)
* MC2R binds MRAP.
* POMC activates MC2R.
* MC2R activates GNAS/111186746 [GNAS].
* GNAS/111186746 [GNAS] activates ADCY1 group (ADCY1, ADCY2, ADCY3, ADCY4, ADCY5, ADCY6, ADCY7, ADCY8, ADCY9).
* ADCY1 group activates 3',5'-Cyclic AMP.
* 3',5'-Cyclic AMP activates PRKACA/PRKACB.
* PRKACA/PRKACB inhibits KCNK2.
* PRKACA/PRKACB activates NR5A1, NR4A1, SP1, PBX1 and CREB1 group (CREB1, ATF2, ATF4, CREB3L3, CREB3L4, CREB3L2, CREB3L1, CREB3, CREB5, ATF6B).
* NR5A1 induces expression of CYP11B2, CYP17A1, STAR and NCEH1.
* KCNK2 indirectly activates CACNA1G/CACNA1H/CACNA1I.
* CREB1 group induces expression of STAR, CYP11B2, CYP17A1 and NCEH1.
* PBX1 induces expression of CYP11B2, CYP17A1, STAR and NCEH1.
* SP1 induces expression of CYP11B2, CYP17A1, STAR and NCEH1.
* NR4A1 induces expression of CYP11B2, CYP17A1, STAR and NCEH1.
* AGT activates AGTR1.
* AGTR1 activates GNAQ/GNA11.
* GNAQ/GNA11 activates PLCB4 group (PLCB4, PLCB1, PLCB2, PLCB3).
* GNAQ/GNA11 indirectly inhibits KCNK2.
* PLCB4 group activates D-myo-Inositol 1,4,5-trisphosphate.
* D-myo-Inositol 1,4,5-trisphosphate activates ITPR1/ITPR2/ITPR3.
* NR0B1 inhibits NR5A1.
* Calcium cation inhibits KCNK2.

Genes
* MC2R (111163031): adrenocorticotropic hormone receptor [K04200]
* MRAP (111163867): LOW QUALITY PROTEIN: melanocortin-2 receptor accessory protein [K22398]
* AGT (111163985): angiotensinogen [K09821]
* ADCY4 (111164225): adenylate cyclase type 4 isoform X1 [K08044; EC 4.6.1.1]
* ADCY8 (111164400): adenylate cyclase type 8 isoform X1 [K08048; EC 4.6.1.1]
* PDE8A (111164765): high affinity cAMP-specific and IBMX-insensitive 3',5'-cyclic phosphodiesterase 8A isoform X2 [K18437; EC 3.1.4.53]
* ADCY7 (111164991): adenylate cyclase type 7 isoform X1 [K08047; EC 4.6.1.1]
* CYP11B2 (111165107): cytochrome P450 11B1, mitochondrial isoform X1 [K00497; EC 1.14.15.4]
* PLCB4 (111165617): 1-phosphatidylinositol 4,5-bisphosphate phosphodiesterase beta-4 isoform X1 [K05858; EC 3.1.4.11]
* PLCB1 (111165653): 1-phosphatidylinositol 4,5-bisphosphate phosphodiesterase beta-1 isoform X1 [K05858; EC 3.1.4.11]
* LDLR (111165995): low-density lipoprotein receptor [K12473]
* GNA11 (111166066): guanine nucleotide-binding protein subunit alpha-11 [K04635]
* CREB3L3 (111166195): cyclic AMP-responsive element-binding protein 3-like protein 3 [K09048]
* CACNA1G (111166302): voltage-dependent T-type calcium channel subunit alpha-1G isoform X1 [K04854]
* PRKACA (111166674): cAMP-dependent protein kinase catalytic subunit alpha [K04345; EC 2.7.11.11]
* CREB3L4 (111167181): cyclic AMP-responsive element-binding protein 3-like protein 4 isoform X1 [K09048]
* CACNA1S (111168340): voltage-dependent L-type calcium channel subunit alpha-1S [K04857]
* NR0B1 (111168403): nuclear receptor subfamily 0 group B member 1 [K08562]
* PBX1 (111169236): pre-B-cell leukemia transcription factor 1 isoform X1 [K09355]
* CACNA1F (111169490): voltage-dependent L-type calcium channel subunit alpha-1F isoform X1 [K04853]
* CYP21A2 (111170705): steroid 21-hydroxylase isoform X1 [K00513; EC 1.14.14.16]
* ATF6B (111170946): LOW QUALITY PROTEIN: cyclic AMP-dependent transcription factor ATF-6 beta [K09049]
* ADCY5 (111171650): adenylate cyclase type 5 [K08045; EC 4.6.1.1]
* CREB1 (111171769): cyclic AMP-responsive element-binding protein 1 isoform X1 [K05870]
* CYP17A1 (111172355): steroid 17-alpha-hydroxylase/17,20 lyase [K00512; EC 1.14.14.19, 1.14.14.32]
* ATF2 (111172890): cyclic AMP-dependent transcription factor ATF-2 isoform X1 [K04450]
* STAR (111173513): steroidogenic acute regulatory protein, mitochondrial [K16931]
* SP1 (111173942): transcription factor Sp1 [K04684]
* NCEH1 (111173945): neutral cholesterol ester hydrolase 1 [K14349; EC 3.1.1.-]
* NR4A1 (111173979): nuclear receptor subfamily 4 group A member 1 [K04465]
* ADCY6 (111174035): adenylate cyclase type 6 isoform X1 [K08046; EC 4.6.1.1]
* ITPR1 (111174169): inositol 1,4,5-trisphosphate receptor type 1 isoform X1 [K04958]
* CACNA1D (111174277): voltage-dependent L-type calcium channel subunit alpha-1D isoform X1 [K04851]
* GNAQ (111174571): guanine nucleotide-binding protein G(q) subunit alpha [K04634]
* POMC (111174766): pro-opiomelanocortin [K05228]
* KCNK3 (111174980): potassium channel subfamily K member 3 [K04914]
* ADCY3 (111175000): adenylate cyclase type 3 isoform X1 [K08043; EC 4.6.1.1]
* CACNA1C (111176594): voltage-dependent L-type calcium channel subunit alpha-1C [K04850]
* ITPR2 (111176861): inositol 1,4,5-trisphosphate receptor type 2 isoform X1 [K04959]
* NR5A1 (111176917): steroidogenic factor 1 isoform X1 [K08560]
* CYP11A1 (111177811): cholesterol side-chain cleavage enzyme, mitochondrial isoform X1 [K00498; EC 1.14.15.6]
* CREB3L2 (111177962): cyclic AMP-responsive element-binding protein 3-like protein 2 [K09048]
* PRKACB (111178380): cAMP-dependent protein kinase catalytic subunit beta isoform X1 [K04345; EC 2.7.11.11]
* ADCY2 (111178556): adenylate cyclase type 2 isoform X1 [K08042; EC 4.6.1.1]
* ITPR3 (111178692): inositol 1,4,5-trisphosphate receptor type 3 isoform X1 [K04960]
* AGTR1 (111179290): type-1 angiotensin II receptor [K04166]
* KCNA4 (111179814): potassium voltage-gated channel subfamily A member 4 [K04877]
* 111179902: 3 beta-hydroxysteroid dehydrogenase/Delta 5-->4-isomerase [K00070; EC 1.1.1.145, 5.3.3.1]
* CREB5 (111180225): cyclic AMP-responsive element-binding protein 5 isoform X1 [K09047]
* PLCB2 (111181753): 1-phosphatidylinositol 4,5-bisphosphate phosphodiesterase beta-2 isoform X1 [K05858; EC 3.1.4.11]
* PLCB3 (111183812): 1-phosphatidylinositol 4,5-bisphosphate phosphodiesterase beta-3 [K05858; EC 3.1.4.11]
* CREB3L1 (111183987): cyclic AMP-responsive element-binding protein 3-like protein 1 [K09048]
* ADCY1 (111184534): adenylate cyclase type 1 [K08041; EC 4.6.1.1]
* KCNK2 (111184609): potassium channel subfamily K member 2 [K04913]
* CACNA1H (111185133): voltage-dependent T-type calcium channel subunit alpha-1H isoform X1 [K04855]
* PDE8B (111185142): high affinity cAMP-specific and IBMX-insensitive 3',5'-cyclic phosphodiesterase 8B isoform X1 [K18437; EC 3.1.4.53]
* ADCY9 (111185250): adenylate cyclase type 9 [K08049; EC 4.6.1.1]
* ATF4 (111186212): cyclic AMP-dependent transcription factor ATF-4 isoform X1 [K04374]
* CACNA1I (111186225): voltage-dependent T-type calcium channel subunit alpha-1I isoform X1 [K04856]
* GNAS (111186741): guanine nucleotide-binding protein G(s) subunit alpha isoforms XLas isoform X1 [K04632]
* 111186746: neuroendocrine secretory protein 55 [K04632]
* ORAI1 (111186877): calcium release-activated calcium channel protein 1 [K16056]
* SCARB1 (111187005): scavenger receptor class B member 1 isoform X1 [K13885]
* CREB3 (111188007): cyclic AMP-responsive element-binding protein 3 [K09048]

Compounds on the reference map, across all species
AMP; Calcium cation; Cholesterol; Potassium cation; Progesterone; 3',5'-Cyclic AMP; Cortisol; 17alpha-Hydroxyprogesterone; D-myo-Inositol 1,4,5-trisphosphate; Pregnenolone; 17alpha-Hydroxypregnenolone; 11-Deoxycortisol

This pathway is Cortisol synthesis and secretion - Delphinapterus leucas (beluga whale).
KEGG pathway dle04927
Class: Organismal Systems > Endocrine system

Cortisol is the main endogenous glucocorticoid, which affects a plethora of physiological functions, e.g., lipid and glucose metabolism, metabolic homeostasis and adaptation to stress. Cortisol production is primarily regulated by corticotropin (ACTH) in zona fasciculata. The stimulatory effect of ACTH on cortisol synthesis depends on cAMP dependent signaling, but also involves membrane depolarization and increased cytosolic Ca2+. Each of cAMP and Ca2+ induces the expression of StAR, stimulating intramitochondrial cholesterol transfer, as well as the steroidogenic enzymes in the pathway from cholesterol to cortisol (e.g., CHE, CYP17A1, CYP11B1).

Related pathways
* Steroid hormone biosynthesis; Calcium signaling pathway; cAMP signaling pathway; Aldosterone-regulated sodium reabsorption
